A KEGG organism pathway
Organism: Planctomyces sp. SH-PL62 (Prokaryotes > Bacteria > Planctomycetota > Planctomyces)
Genes are placed on KEGG's reference pathway by orthology. The organism may not use every step.

Reactions:
* Palmitoyl-CoA => Hexadecanoic acid. Palmitoyl-CoA + H2O <=> CoA + Hexadecanoic acid (R01274, EC 3.1.2.2, 3.1.2.-). Catalysed by acyl-CoA thioesterase I: VT85_15255; acyl-CoA thioesterase: VT85_02595.
* Octadecanoyl-[acyl-carrier protein] => Oleoyl-[acyl-carrier protein]. Octadecanoyl-[acyl-carrier protein] + 2 Reduced ferredoxin + Oxygen + 2 H+ <=> Oleoyl-[acyl-carrier protein] + 2 Oxidized ferredoxin + 2 H2O (R03370, EC 1.14.19.2). Catalysed by acyl-[acyl-carrier protein] desaturase: desA1_1 (VT85_13645), desA1_2 (VT85_24455).

The pathway described above: Biosynthesis of unsaturated fatty acids - Planctomyces sp. SH-PL62
KEGG pathway plh01040
Class: Metabolism > Lipid metabolism
